# Biosynthesis of various plant secondary metabolites - Actinobacillus succinogenes
KEGG pathway asu00999
Organism: Actinobacillus succinogenes (Prokaryotes > Bacteria > other Gammaproteobacteria > Actinobacillus)
Genes are placed on KEGG's reference pathway by orthology. The organism may not use every step.
Class: Metabolism > Biosynthesis of other secondary metabolites

## Reactions
  L-Methionine => S-Adenosyl-L-methionine. Orthophosphate + Diphosphate + S-Adenosyl-L-methionine <=> ATP + L-Methionine + H2O (R00177, EC 2.5.1.6). Catalysed by S-adenosylmethionine synthetase: Asuc_0835.
  3-Dehydroshikimate => 3,5-Dehydroshikimate. 3-Dehydroshikimate + NADP+ <=> 3,5-Dehydroshikimate + NADPH + H+ (R12885, EC 1.1.1.25). Catalysed by shikimate dehydrogenase: Asuc_0337.
